AMP biosynthesis via salvage pathway in Pseudacidovorax intermedius

Class: Purine metabolism. Proteins placed by automatic annotation (unreviewed entries).

Sub-pathway: AMP from ADP
Step 1 of 1: adenylate kinase (EC 2.7.4.3). Genes: adk (NS331_08095, A0A147H047), adk (DFR41_109196, A0A370F9R3)
  AMP + ATP = 2 ADP [RHEA:12973]
